A KEGG organism pathway
Organism: Pseudomyxococcus flavus (Prokaryotes > Bacteria > Myxococcota > Pseudomyxococcus)
Derived from the reference map by orthology, which does not show that the pathway is active here.
Only part of this genome's gene assignments is listed here.

## Reaction sequence 1 (genes listed for only part of it)
Step 1: Acetyl-CoA + Oxaloacetate <=> Citrate. Reaction R00351.
Step 2: Citrate <=> cis-Aconitate. Citrate <=> cis-Aconitate + H2O (R01325, EC 4.2.1.3). Catalysed by aconitate hydratase A / 2-methylisocitrate dehydratase: acnA (VZL07_20850).
Step 3: cis-Aconitate <=> Isocitrate. Isocitrate <=> cis-Aconitate + H2O (R01900, EC 4.2.1.3). Catalysed by aconitate hydratase A / 2-methylisocitrate dehydratase: acnA.
Step 4: Isocitrate => Glyoxylate. Isocitrate <=> Succinate + Glyoxylate (R00479, EC 4.1.3.1). Catalysed by isocitrate/methylisocitrate lyase: aceA (VZL07_08815).
Step 5: Acetyl-CoA + Glyoxylate <=> (S)-Malate. (S)-Malate + CoA <=> Acetyl-CoA + H2O + Glyoxylate (R00472, EC 2.3.3.9). Catalysed by malate synthase: aceB (VZL07_08810).
Step 6: (S)-Malate <=> Oxaloacetate. (S)-Malate + NAD+ <=> Oxaloacetate + NADH + H+ (R00342, EC 1.1.1.37). Catalysed by malate dehydrogenase: mdh (VZL07_33250).

## Further reactions
  2-Phosphoglycolate => Glycolate. 2-Phosphoglycolate + H2O <=> Glycolate + Orthophosphate (R01334, EC 3.1.3.18). Catalysed by phosphoglycolate phosphatase: VZL07_07000.
  Glycolate + Oxygen <=> Glyoxylate + Hydrogen peroxide (R00475, EC 1.1.3.15). Catalysed by glycolate dehydrogenase FAD-linked subunit: VZL07_30795.
  Hydrogen peroxide => Oxygen. 2 Hydrogen peroxide <=> Oxygen + 2 H2O (R00009, EC 1.11.1.6). Catalysed by catalase: VZL07_03645.
  Glyoxylate + L-Glutamate => 2-Oxoglutarate + Glycine. Glycine + 2-Oxoglutarate <=> Glyoxylate + L-Glutamate (R00372, EC 2.6.1.-). Catalysed by 2-aminoadipate transaminase: VZL07_15345.
  Glyoxylate => Glycine. L-Alanine + Glyoxylate <=> Pyruvate + Glycine (R00369, EC 2.6.1.-). Catalysed by 2-aminoadipate transaminase: VZL07_15345.
  Glycine => L-Serine. 5,10-Methylenetetrahydrofolate + Glycine + H2O <=> Tetrahydrofolate + L-Serine (R00945, EC 2.1.2.1). Catalysed by glycine hydroxymethyltransferase: glyA (VZL07_00340).
  Glycine => Ammonia. Glycine + Tetrahydrofolate + NAD+ <=> 5,10-Methylenetetrahydrofolate + Ammonia + CO2 + NADH + H+ (R01221, EC 1.4.1.27). Catalysed by glycine cleavage system P protein (glycine dehydrogenase): gcvP (VZL07_30215); dihydrolipoyl dehydrogenase: lpdA (VZL07_36550); glycine cleavage system T protein (aminomethyltransferase): gcvT (VZL07_30205); glycine cleavage system H protein: gcvH (VZL07_30210).
  Formate <=> CO2. Formate + NAD+ <=> H+ + CO2 + NADH (R00519, EC 1.17.1.9). Catalysed by formate dehydrogenase major subunit: fdh (VZL07_34900), fdh (VZL07_37120); formate dehydrogenase iron-sulfur subunit: VZL07_37125.
  Glycolate => Glyoxylate. Glycolate + Acceptor <=> Glyoxylate + Reduced acceptor (R00476, EC 1.1.99.14). Catalysed by glycolate dehydrogenase FAD-linked subunit: VZL07_30795.

Name of this pathway: Glyoxylate and dicarboxylate metabolism - Pseudomyxococcus flavus
KEGG pathway pfly00630
Class: Metabolism > Carbohydrate metabolism

## Modules complete in this genome
  Glyoxylate cycle (M00012)
  Glycine cleavage system (M00621)
